A KEGG organism pathway
Organism: Chryseobacterium sp. StRB126 (Prokaryotes > Bacteria > Bacteroidota > Chryseobacterium)
The steps and any description are KEGG's general ones. This genome's genes are matched to them by orthology.

[Genes]
- CHSO_1669: beta-mannosidase [K01192; EC 3.2.1.25]
- CHSO_2275: glucosylceramidase [K01201; EC 3.2.1.45]
- srfJ (CHSO_2278): glucosylceramidase [K01201; EC 3.2.1.45]
- CHSO_2233: alpha-L-fucosidase [K01206; EC 3.2.1.51]
- CHSO_1665: N4-(beta-N-acetylglucosaminyl)-L-asparaginase [K01444; EC 3.5.1.26]
- nagZ (CHSO_1655): hexosaminidase [K12373; EC 3.2.1.52]
- CHSO_3712: formylglycine-generating enzyme [K13444; EC 1.8.3.7]
- hemH2 (CHSO_1161): TMEM175 potassium channel family protein [K24915]

Name of this pathway: Lysosome - Chryseobacterium sp. StRB126
KEGG pathway chz04142
Class: Cellular Processes > Transport and catabolism
